Ribosome 30S subunit in Aquisediminimonas profunda DS48-3

Genome GCF_019443285.1 (Alphaproteobacteria); 21 of 21 orthologous groups present.

- RpsA, Ribosomal protein S1 (COG0539): K0O24_RS05400 (WP_219894851.1, 572 aa)
- RpsB, Ribosomal protein S2 (COG0052): K0O24_RS10715 (WP_219892749.1, 270 aa)
- RpsC, Ribosomal protein S3 (COG0092): K0O24_RS05050 (WP_219894735.1, 231 aa)
- RpsD, Ribosomal protein S4 or related protein (COG0522): K0O24_RS14385 (WP_219893387.1, 204 aa)
- RpsE, Ribosomal protein S5 (COG0098): K0O24_RS05105 (WP_219894754.1, 235 aa)
- RpsF, Ribosomal protein S6 (COG0360): K0O24_RS10140 (WP_219892634.1, 134 aa)
- RpsG, Ribosomal protein S7 (COG0049): K0O24_RS05000 (WP_219894726.1, 156 aa)
- RpsH, Ribosomal protein S8 (COG0096): K0O24_RS05090 (WP_219894748.1, 131 aa)
- RpsI, Ribosomal protein S9 (COG0103): K0O24_RS08100 (WP_219895323.1, 178 aa)
- RpsJ, Ribosomal protein S10 (COG0051): K0O24_RS05015 (WP_219895480.1, 103 aa)
- RpsK, Ribosomal protein S11 (COG0100): K0O24_RS09135 (WP_022689616.1, 129 aa)
- RpsL, Ribosomal protein S12 (COG0048): K0O24_RS04995 (WP_219895479.1, 123 aa)
- RpsM, Ribosomal protein S13 (COG0099): K0O24_RS09130 (WP_219892440.1, 122 aa)
- RpsN, Ribosomal protein S14 (COG0199): K0O24_RS05085 (WP_219894746.1, 101 aa)
- RpsO, Ribosomal protein S15P/S13E (COG0184): K0O24_RS07335 (WP_219895190.1, 89 aa)
- RpsP, Ribosomal protein S16 (COG0228): K0O24_RS14075 (WP_219893333.1, 187 aa)
- RpsQ, Ribosomal protein S17 (COG0186): K0O24_RS05065 (WP_219894738.1, 87 aa)
- RpsR, Ribosomal protein S18 (COG0238): K0O24_RS10135 (WP_219892633.1, 74 aa)
- RpsS, Ribosomal protein S19 (COG0185): K0O24_RS05040 (WP_219894733.1, 91 aa)
- RpsT, Ribosomal protein S20 (COG0268): K0O24_RS09710 (WP_219895577.1, 87 aa)
- RpsU, Ribosomal protein S21 (COG0828): K0O24_RS10075 (WP_219892616.1, 68 aa)
